L-cysteine biosynthesis in Paracoccus sulfuroxidans

Class: Amino-acid biosynthesis. Proteins placed by automatic annotation (unreviewed entries).

Sub-pathway: L-cysteine from L-serine
Step 1 of 2: serine O-acetyltransferase (EC 2.3.1.30). Genes: IQ24_00873 (A0A562NXX5)
  L-serine + acetyl-CoA = O-acetyl-L-serine + CoA [RHEA:24560]
